Protein neddylation in Steinernema glaseri

Class: Protein modification. Proteins placed by automatic annotation (unreviewed entries).

Other members. Genes: A0A1I7YAB9, A0A1I7YAC9, A0A1I7YAJ1, A0A1I8ABQ4
